Path2Models BMID000000140358: Aminoacyl-tRNA biosynthesis
Organism: Xanthomonas campestris pv. vesicatoria (strain 85-10)
24 reactions and 49 genes.
The model assigns no subsystems; reactions are grouped by the KEGG pathway of their KEGG reaction, so a group may be only a fragment of its pathway. Arrows are two-way because the pipeline did not curate directions.

1. 10-Formyltetrahydrofolate:L-methionyl-tRNA N-formyltransferase (MNXR55425_i), EC 2.1.2.9
   (6S)-5,6,7,8-tetrahydrofolate + N-formylmethionyl-tRNA(fMet) <-> 10-formyltetrahydrofolate(2-) + Met-tRNA(Met)  (intracellular)
   Genes: XCV3925
   KEGG R03940

2. L-Methionine:tRNAMet ligase (AMP-forming) (MNXR48613_i), EC 6.1.1.10
   H(+) + diphosphate(3-) + AMP + Met-tRNA(Met) <-> ATP + L-methionine zwitterion + tRNA(Met)  (intracellular)
   Genes: XCV1441 or MetaCyc_GJF8_1481_MONOMER
   KEGG R03659

3. L-Cysteine:tRNA(Cys) ligase (AMP-forming) (MNXR55176_i), EC 6.1.1.16
   H(+) + ATP + L-cysteine zwitterion + tRNA(Cys) <-> diphosphate(3-) + AMP + L-cysteinyl-tRNA(Cys)  (intracellular)
   Genes: XCV2553 or MetaCyc_GJF8_2631_MONOMER
   KEGG R03650

4. L-glutamate:tRNA(Glu) ligase (AMP-forming) (MNXR48752_i), EC 6.1.1.17, 6.1.1.24
   ATP + L-glutamate + tRNA(Glu) <-> diphosphate(3-) + AMP + L-glutamyl-tRNA(Glu)  (intracellular)
   Genes: XCV3007 or MetaCyc_GJF8_2675_MONOMER or MetaCyc_GJF8_3100_MONOMER
   KEGG R05578

5. Glu-tRNA(Gln):L-glutamine amido-ligase(ADP-forming) (MNXR59559_i), EC 6.3.5.7
   H2O + ATP + L-glutamine zwitterion + L-glutamyl-tRNA(Glu) <-> 2 H(+) + ADP + L-glutamate + Gln-tRNA(Gln) + phosphate  (intracellular)
   Genes: XCV0315
   KEGG R03905

6. L-Glutamine:tRNA(Gln) ligase (AMP-forming) (MNXR35885_i), EC 6.1.1.18
   H(+) + diphosphate(3-) + AMP + Gln-tRNA(Gln) <-> ATP + L-glutamine zwitterion + tRNA(Gln)  (intracellular)
   Genes: XCV0930 or MetaCyc_GJF8_945_MONOMER
   KEGG R03652

7. Asp-tRNA(Asn):L-glutamine amido-ligase (ADP-forming) (MNXR36000_i), EC 6.3.5.6
   H2O + ATP + L-glutamine zwitterion + L-aspartyl-tRNA(Asn) <-> 2 H(+) + ADP + L-glutamate + Asn-tRNA(Asn) + phosphate  (intracellular)
   Genes: XCV0315
   KEGG R04212

8. L-Asparagine:tRNA(Asn) ligase (AMP-forming) (MNXR48605_i), EC 6.1.1.22
   H(+) + diphosphate(3-) + AMP + Asn-tRNA(Asn) <-> L-asparagine zwitterion + ATP + tRNA(Asn)  (intracellular)
   Genes: XCV1659 or MetaCyc_GJF8_1702_MONOMER
   KEGG R03648

9. L-Isoleucine:tRNA(Ile) ligase (AMP-forming) (MNXR48610_i), EC 6.1.1.5
   H(+) + diphosphate(3-) + AMP + L-isoleucyl-tRNA(Ile) <-> L-isoleucine zwitterion + ATP + tRNA(Ile)  (intracellular)
   Genes: XCV1290 or MetaCyc_GJF8_1325_MONOMER
   KEGG R03656

10. L-Histidine:tRNA(His) ligase (AMP-forming) (MNXR48609_i), EC 6.1.1.21
   H(+) + diphosphate(3-) + AMP + L-histidyl-tRNA(His) <-> L-histidine zwitterion + ATP + tRNA(His)  (intracellular)
   Genes: XCV1872 or MetaCyc_GJF8_1928_MONOMER
   KEGG R03655

11. L-Phenylalanine:tRNA(Ala) ligase (AMP-forming) (MNXR48614_i), EC 6.1.1.20
   H(+) + diphosphate(3-) + AMP + L-phenylalanyl-tRNA(Phe) <-> ATP + tRNA(Phe) + L-phenylalanine  (intracellular)
   Genes: XCV2790 or XCV2791 or MetaCyc_GJF8_2876_MONOMER or MetaCyc_GJF8_2877_MONOMER
   KEGG R03660

12. L-Arginine:tRNA(Arg) ligase (AMP-forming) (MNXR48603_i), EC 6.1.1.19
   2 H(+) + diphosphate(3-) + AMP + Arg-tRNA(Arg) <-> ATP + L-argininium(1+) + tRNA(Arg)  (intracellular)
   Genes: XCV4029 or MetaCyc_GJF8_4139_MONOMER
   KEGG R03646

13. glycine:tRNA(Gly) ligase (AMP-forming) (MNXR48608_i), EC 6.1.1.14
   H(+) + diphosphate(3-) + AMP + glycyl-tRNA(Gly) <-> glycine + ATP + tRNA(Gly)  (intracellular)
   Genes: XCV4310 or XCV4311 or MetaCyc_GJF8_4424_MONOMER or MetaCyc_GJF8_4425_MONOMER
   KEGG R03654

14. L-Aspartate:tRNA(Asp) ligase (AMP-forming) (MNXR55086_i), EC 6.1.1.12, 6.1.1.23
   ATP + L-aspartate(1-) + tRNA(Asp) <-> diphosphate(3-) + AMP + L-aspartyl-tRNA(Asn)  (intracellular)
   Genes: XCV3286 or MetaCyc_GJF8_3380_MONOMER
   KEGG R05577

15. L-Serine:tRNA(Ser) ligase (AMP-forming) (MNXR48615_i), EC 6.1.1.11
   H(+) + diphosphate(3-) + AMP + L-seryl-tRNA(Ser) <-> ATP + L-serine + tRNA(Ser)  (intracellular)
   Genes: XCV1694 or MetaCyc_GJF8_1737_MONOMER
   KEGG R03662

16. L-serine:tRNASec ligase (AMP-forming) (MNXR60695_i), EC 6.1.1.11
   H(+) + ATP + L-serine + tRNA(Sec) <-> diphosphate(3-) + AMP + L-seryl-tRNA(Sec)  (intracellular)
   Genes: XCV1694 or MetaCyc_GJF8_1737_MONOMER
   KEGG R08218

17. L-Valine:tRNAVal ligase (AMP-forming) (MNXR50045_i), EC 6.1.1.9
   H(+) + diphosphate(3-) + AMP + L-valyl-tRNA(Val) <-> L-valine zwitterion + ATP + tRNA(Val)  (intracellular)
   Genes: XCV3684 or MetaCyc_GJF8_3787_MONOMER
   KEGG R03665

18. L-Alanine:tRNA(Ala) ligase (AMP-forming) (MNXR39686_i), EC 6.1.1.7
   H(+) + diphosphate(3-) + AMP + Ala-tRNA(Ala) <-> ATP + L-alanine zwitterion + tRNA(Ala)  (intracellular)
   Genes: XCV1775 or MetaCyc_GJF8_1820_MONOMER
   KEGG R03038

19. L-Lysine:tRNALys ligase (AMP-forming) (MNXR55679_i), EC 6.1.1.6
   H(+) + ATP + L-lysinium(1+) + MNXM95609 <-> diphosphate(3-) + AMP + L-lysyl-tRNA(Lys)  (intracellular)
   Genes: XCV1669 or XCV1916 or MetaCyc_GJF8_1712_MONOMER or MetaCyc_GJF8_1972_MONOMER
   KEGG R03658

20. L-Leucine:tRNA(Leu) ligase (AMP-forming) (MNXR48611_i), EC 6.1.1.4
   H(+) + diphosphate(3-) + AMP + Leu-tRNA(Leu) <-> L-leucine zwitterion + ATP + tRNA(Leu)  (intracellular)
   Genes: XCV2938 or MetaCyc_GJF8_3031_MONOMER
   KEGG R03657

21. L-Threonine:tRNA(Thr) ligase (AMP-forming) (MNXR48616_i), EC 6.1.1.3
   H(+) + diphosphate(3-) + AMP + L-threonyl-tRNA(Thr) <-> L-threonine zwitterion + ATP + tRNA(Thr)  (intracellular)
   Genes: XCV2795 or MetaCyc_GJF8_2881_MONOMER
   KEGG R03663

22. L-Tryptophan -tRNA(Trp) ligase (AMP-forming) (MNXR48617_i), EC 6.1.1.2
   H(+) + diphosphate(3-) + AMP + L-tryptophyl-tRNA(Trp) <-> ATP + tRNA(Trp) + L-tryptophan zwitterion  (intracellular)
   Genes: XCV4098 or MetaCyc_GJF8_4209_MONOMER
   KEGG R03664

23. L-Tyrosine:tRNA(Tyr) ligase (AMP-forming) (MNXR39679_i), EC 6.1.1.1
   H(+) + diphosphate(3-) + AMP + L-tyrosyl-tRNA(Tyr) <-> ATP + L-tyrosine zwitterion + tRNA(Tyr)  (intracellular)
   Genes: XCV4010 or MetaCyc_GJF8_4120_MONOMER
   KEGG R02918

24. L-proline:tRNA(Pro) ligase (AMP-forming) (MNXR39691_i), EC 6.1.1.15
   H(+) + diphosphate(3-) + AMP + L-prolyl-tRNA(Pro) <-> L-proline + ATP + tRNA(Pro)  (intracellular)
   Genes: XCV3692 or MetaCyc_GJF8_3795_MONOMER
   KEGG R03661